Organism: Manihot esculenta
Source: CassavaCyc table of unknown date (computationally predicted pathway/genome database)

Steps:
1. UDP-α-D-glucose + a 1,3-β-D-glucan => a 1,3-β-D-glucan + UDP (EC 2.4.1.34)
   enzyme: callose synthase, encoded by Manes.02G084900, Manes.03G090000, Manes.03G090100, Manes.06G114500, Manes.10G151600, Manes.10G151700, Manes.12G155300, Manes.13G146600, Manes.15G100800, Manes.15G103500, Manes.15G103700, Manes.16G027400, Manes.17G045400, Manes.S000600

Genes (14): Manes.02G084900, Manes.03G090000, Manes.03G090100, Manes.06G114500, Manes.10G151600, Manes.10G151700, Manes.12G155300, Manes.13G146600, Manes.15G100800, Manes.15G103500, Manes.15G103700, Manes.16G027400, Manes.17G045400, Manes.S000600

This is the pathway "1,3-β-D-glucan biosynthesis"

Identifier: PWY-6773
Synonyms: callose biosynthesis
Pathway class: Polysaccharide Biosynthesis
Evidence in the reference record: computational

Summary (from the reference record of this pathway):
Cell walls of higher plants contain callose, which is a linear homopolysaccharide made up a 1,3-β-D-glucan with β-1,6 branches. Callose plays an important role in many processes associated with plant development and in response to environmental stimuli in the form of abiotic and biotic stresses. Callose is also a transitory component of cell plate involved in the formation of new walls during cell division. It is a structural component of plasmodesmatal canals, and is also found in developing cell walls of fibre cells and cotton seed hairs [PMID 19410266]. The source for the sugar units for callose biosynthesis is UDP-D-glucose, and the main enzyme in callose biosynthesis is callose synthase. The molecular mechanism underlying callose biosynthesis is still poorly understood. Molecular studies have revealed a set of genes in Arabidopsis genome that catalyze and degrade callose [PMID 19286936]. 12 glucan synthase like (GSL) genes appear to be involved in male gametogenesis in Arabidopsis [PMID 18315544]. Two genes, GSL1 and GSL5, are also known to play a role in pollen development and fertility [PMID 16021399]. Callose is degraded by β-1,3-glucanases [PMID 11785931]. See [PMID 19816126] for a review.
